EMBL GEMs Streptomyces hokutonensis R1 NS 10: Tyrosine metabolism
Organism: Streptomyces hokutonensis R1 NS 10
6 reactions and 8 genes.
The model file names no subsystems; reactions are grouped by the subsystem or pathway that their identifiers have in BiGG, VMH, KEGG or MetaCyc, so a group may be only a fragment of its pathway.

reaction | equation | compartment | EC | gene rule | PMID
4 Hydroxyphenylpyruvateoxygen oxidoreductase | 3-(4-Hydroxyphenyl)pyruvate + O2 -> CO2 + Homogentisate | cytosol | 1.13.11.27 | WP_019065938.1 | -
Homogentisateoxygen 1 2 oxidoreductase  decyclizing | O2 + Homogentisate -> H+ + 4 Maleylacetoacetate | cytosol | 1.13.11.5 | WP_019066234.1 | -
Maleylacetoacetate isomerase | 4 Maleylacetoacetate -> 4 Fumarylacetoacetate | cytosol | 5.2.1.2 | - | -
Fumarylacetoacetase | H2O + 4 Fumarylacetoacetate -> Acetoacetate + Fumarate + H+ | cytosol | 3.7.1.2 | WP_019074270.1 or WP_019075651.1 | -
2-hydroxyhepta-2,4-diene-1,7-dioate isomerase | 2-Hydroxyhepta-2-4-dienedioate <-> 2-Oxohept-3-ene-1,7-dioate | cytosol | - | WP_019074032.1 or WP_026178098.1 | -
2-oxo-hept-3-ene-1,7-dioate hydratase | H2O + 2-Oxohept-3-ene-1,7-dioate -> 2,4-Dihydroxyhept-2-enedioate | cytosol | 4.2.1.- | WP_019069311.1 or WP_019075076.1 | -

Genes: WP_019065938.1, WP_019074270.1, WP_019075651.1, WP_019066234.1, WP_019074032.1, WP_026178098.1, WP_019069311.1, WP_019075076.1